S-adenosyl-L-methionine biosynthesis in Alkalibacterium subtropicum

Class: Amino-acid biosynthesis. Proteins placed by automatic annotation (unreviewed entries).

Sub-pathway: S-adenosyl-L-methionine from L-methionine
Step 1 of 1: methionine adenosyltransferase (EC 2.5.1.6). Genes: metK (SAMN04488102_1018, A0A1I1ED13)
  L-methionine + ATP + H2O = S-adenosyl-L-methionine + phosphate + diphosphate [RHEA:21080]
